Glycogen metabolism in Drosophila albomicans

Class: Glycan biosynthesis. Proteins placed by automatic annotation (unreviewed entries).

Other members. Genes: LOC117564042 (A0A6P8W4I8), LOC117565255 (A0A6P8W949)
